Organism: Mus musculus
Source: Rat Genome Database disease ontology annotations
Evidence codes: ISO sequence orthology

Genes annotated directly (1):
- Chrnd (cholinergic receptor, nicotinic, delta polypeptide): ISO from OMIM; ISO from ClinVar PMID:11435464

Disease: congenital myasthenic syndrome 3B
A congenital myasthenic syndrome characterized by autosomal recessive inheritance of postsynaptic neuromuscular junction defects resulting in rapid decay in endplate current and a failure to reach the threshold for depolarization and early onset progressive muscular weakness that has material basis in homozygous or compound heterozygous mutation in the CHRND gene on chromosome 2q37.
Identifier: DOID:0110665
Synonyms: CMS3B; congenital myasthenic syndrome 3B, fast-channel
Parent terms: is a autosomal recessive disease; is a congenital myasthenic syndrome; is a Congenital Myasthenic Syndrome, Fast-Channel
